L-phenylalanine biosynthesis in Actinopolyspora mortivallis

Class: Amino-acid biosynthesis. Proteins placed by automatic annotation (unreviewed entries).

Sub-pathway: phenylpyruvate from prephenate
Step 1 of 1: prephenate dehydratase (EC 4.2.1.51). Genes: pheA (CEP50_12455, A0A2T0GV58)
  prephenate + H(+) = 3-phenylpyruvate + CO2 + H2O [RHEA:21648]
